(S)-3-hydroxy-3-methylglutaryl-CoA degradation in Rhodoferax saidenbachensis

Class: Metabolic intermediate metabolism. Proteins placed by automatic annotation (unreviewed entries).

Sub-pathway: acetoacetate from (S)-3-hydroxy-3-methylglutaryl-CoA
Step 1 of 1: hydroxymethylglutaryl-CoA lyase (EC 4.1.3.4). Genes: RS694_03335 (A0A1P8K6N1)
  (3S)-3-hydroxy-3-methylglutaryl-CoA = acetoacetate + acetyl-CoA [RHEA:24404]
